Pathway: Sulfur metabolism - Streptomyces lavendulae subsp. lavendulae
KEGG pathway slx00920
Organism: Streptomyces lavendulae subsp. lavendulae (Prokaryotes > Bacteria > Actinomycetota > Streptomyces)
Genes are placed on KEGG's reference pathway by orthology. The organism may not use every step.
Class: Metabolism > Energy metabolism

Sulfur is an essential element for life and the metabolism of organic sulfur compounds plays an important role in the global sulfur cycle. Sulfur occurs in various oxidation states ranging from +6 in sulfate to -2 in sulfide (H2S). Sulfate reduction can occur in both an energy consuming assimilatory pathway and an energy producing dissimilatory pathway. The assimilatory pathway, which is found in a wide range of organisms, produces reduced sulfur compounds for the biosynthesis of S-containing amino acids and does not lead to direct excretion of sulfide. In the dissimilatory pathway, which is restricted to obligatory anaerobic bacterial and archaeal lineages, sulfate (or sulfur) is the terminal electron acceptor of the respiratory chain producing large quantities of inorganic sulfide. Both pathways start from the activation of sulfate by reaction with ATP to form adenylyl sulfate (APS). In the assimilatory pathway APS is converted to 3'-phosphoadenylyl sulfate (PAPS) and then reduced to sulfite, and sulfite is further reduced to sulfide by the assimilatory sulfite reductase. In the dissimilatory pathway APS is directly reduced to sulfite, and sulfite is further reduced to sulfide by the dissimilatory sulfite reductase. The capacity for oxidation of sulfur is quite widespread among bacteria and archaea, comprising phototrophs and chemolithoautotrophs. The SOX (sulfur-oxidation) system is a well-known sulfur oxidation pathway and is found in both photosynthetic and non-photosynthetic sulfur-oxidizing bacteria. Green sulfur bacteria and purple sulfur bacteria carry out anoxygenic photosynthesis with reduced sulfur compounds such as sulfide and elemental sulfur, as well as thiosulfate (in some species with the SOX system), as the electron donor for photoautotrophic growth. In some chemolithoautotrophic sulfur oxidizers (such as Thiobacillus denitrificans), it has been suggested that dissimilatory sulfur reduction enzymes operate in the reverse direction, forming a sulfur oxidation pathway from sulfite to APS and then to sulfate.

Assimilatory sulfate reduction, sulfate => H2S (module M00176, complete in this genome):
1) Sulfate <=> Adenylyl sulfate. ATP + Sulfate <=> Diphosphate + Adenylyl sulfate (R00529, EC 2.7.7.4). Catalysed by sulfate adenylyltransferase subunit 1: cysNC1 (SLAV_09575), cysNC2 (SLAV_39765); sulfate adenylyltransferase subunit 2: cysD1 (SLAV_09570), cysD2 (SLAV_39770).
2) Adenylyl sulfate => 3'-Phosphoadenylyl sulfate. ATP + Adenylyl sulfate <=> ADP + 3'-Phosphoadenylyl sulfate (R00509, EC 2.7.1.25). Catalysed by adenylylsulfate kinase: sat_cysC1 (SLAV_09565), sat_cysC2 (SLAV_39775).
3) 3'-Phosphoadenylyl sulfate => Sulfite. Thioredoxin + 3'-Phosphoadenylyl sulfate <=> Thioredoxin disulfide + Sulfite + Adenosine 3',5'-bisphosphate (R02021, EC 1.8.4.8). Catalysed by phosphoadenosine phosphosulfate reductase: cysH1 (SLAV_09560), cysH2 (SLAV_39780).
4) Sulfite <=> Hydrogen sulfide. Hydrogen sulfide + 6 Oxidized ferredoxin + 3 H2O <=> Sulfite + 6 Reduced ferredoxin + 6 H+ (R00859, EC 1.8.7.1). Catalysed by sulfite reductase (ferredoxin): sir2 (SLAV_09550), sir3 (SLAV_39795).

Cysteine biosynthesis, serine => cysteine (module M00021, complete in this genome):
1) L-Serine => O-Acetyl-L-serine. L-Serine + Acetyl-CoA <=> O-Acetyl-L-serine + CoA (R00586, EC 2.3.1.30). Catalysed by serine O-acetyltransferase: cysE (SLAV_20875).
2) O-Acetyl-L-serine + Hydrogen sulfide => L-Cysteine. O-Acetyl-L-serine + Hydrogen sulfide <=> L-Cysteine + Acetate (R00897, EC 2.5.1.47). Catalysed by cysteine synthase: cysK1 (SLAV_20880).

Further reactions:
- O-Succinyl-L-homoserine + Hydrogen sulfide => Succinate + L-Homocysteine. O-Succinyl-L-homoserine + Hydrogen sulfide <=> L-Homocysteine + Succinate (R01288, EC 2.5.1.48). Catalysed by cystathionine gamma-synthase: metB1 (SLAV_14810).
- Thiosulfate => Sulfite. Thiosulfate + Cyanide ion <=> Sulfite + Thiocyanate (R01931, EC 2.8.1.1). Catalysed by thiosulfate/3-mercaptopyruvate sulfurtransferase: sseA1 (SLAV_10595), sseA2 (SLAV_13180), cysA2 (SLAV_17855).
- Alkanesulfonate => Sulfite. Alkanesulfonate + Reduced FMN + Oxygen <=> Aldehyde + FMN + Sulfite + H2O (R07210, EC 1.14.14.5). Catalysed by FMN reductase: ssuE (SLAV_10300), SLAV_36050; alkanesulfonate monooxygenase: ssuD2 (SLAV_31690), ssuD3 (SLAV_32080).
- Methanesulfonic acid => Sulfite. Methanesulfonic acid + Reduced FMN + Oxygen <=> FMN + Sulfite + H2O + Formaldehyde (R10206, EC 1.14.14.34, 1.14.14.5). Catalysed by FMN reductase: ssuE, SLAV_36050; alkanesulfonate monooxygenase: ssuD2, ssuD3.

Other genes on the map:
- ssuA1 (SLAV_09590): Putative aliphatic sulfonates-binding protein precursor [K15553]
- ssuA2 (SLAV_32085): Putative aliphatic sulfonates-binding protein precursor [K15553]
- ssuA4 (SLAV_34500): Putative aliphatic sulfonates-binding protein precursor [K15553]
- cmpB (SLAV_09600): Bicarbonate transport system permease protein CmpB [K15554]
- ssuC2 (SLAV_32095): Putative aliphatic sulfonates transport permease protein SsuC [K15554]
- ssuC4 (SLAV_39750): Putative aliphatic sulfonates transport permease protein SsuC [K15554]
- cmpD (SLAV_09595): Bicarbonate transport ATP-binding protein CmpD [K15555; EC 7.6.2.14]
- ssuB (SLAV_32090): Aliphatic sulfonates import ATP-binding protein SsuB [K15555; EC 7.6.2.14]
- cmpC (SLAV_39755): Bicarbonate transport ATP-binding protein CmpC [K15555; EC 7.6.2.14]

Compounds on the reference map, across all species:
Acetate; Succinate; 3'-Phosphoadenylyl sulfate; Adenosine 3',5'-bisphosphate; Sulfate; L-Serine; Acetaldehyde; Sulfur; Sulfite; L-Cysteine; L-Homocysteine; Adenylyl sulfate; Taurine; L-Homoserine; Hydrogen sulfide; Thiosulfate; Methanethiol; Dimethyl sulfide; O-Acetyl-L-serine; O-Succinyl-L-homoserine; Trithionate; Tetrathionate; 2-(Methylthio)ethanesulfonate; S,S-Dimethyl-beta-propiothetin; 3-(Methylthio)propanoate; Dimethyl sulfone; Dimethyl sulfoxide; Methanesulfonic acid; Alkanesulfonate; S-Sulfanylglutathione; Polysulfide; 3-(Methylthio)propanoyl-CoA; 3-(Methylthio)acryloyl-CoA; Protein-trisulfide

Modules complete in this genome:
- Cysteine biosynthesis, serine => cysteine (M00021)
- Assimilatory sulfate reduction, sulfate => H2S (M00176)

Related pathways:
- Glycine, serine and threonine metabolism; Cysteine and methionine metabolism; Methane metabolism
